Organism: Ifrita kowaldi. Proteins placed by automatic annotation (unreviewed entries).

Member: [heparan sulfate]-glucosamine N-sulfotransferase (EC 2.8.2.8). Genes: Ndst1 (IFRKOW_R12368, A0A7K6P4T9)
  alpha-D-glucosaminyl-[heparan sulfate](n) + 3'-phosphoadenylyl sulfate = N-sulfo-alpha-D-glucosaminyl-[heparan sulfate](n) + adenosine 3',5'-bisphosphate + 2 H(+) [RHEA:21980]
Member: protein xylosyltransferase (EC 2.4.2.26). Genes: Xylt2 (IFRKOW_R00684, A0A7K6P361), Xylt1 (IFRKOW_R02699, A0A7K6PP92)
  L-seryl-[protein] + UDP-alpha-D-xylose = 3-O-(beta-D-xylosyl)-L-seryl-[protein] + UDP + H(+) [RHEA:50192]
Other members. Genes: Ndst2 (IFRKOW_R00203, A0A7K6P419), Ndst3 (IFRKOW_R13639, A0A7K6PNJ4), Ndst4 (IFRKOW_R01628, A0A7K6PT79)

Pathway: heparan sulfate biosynthesis (glycan metabolism) in Ifrita kowaldi.
